16bestgem Ascophyllum nodosum MALE: photorespiration
Organism: Ascophyllum nodosum
7 reactions and 33 genes.

reaction | equation | compartment | EC | gene rule | PMID
ATP:(R)-glycerate 3-phosphotransferase | D-glycerate + ATP → H+ + 3-phospho-D-glycerate + ADP | cytosol | - | A_nodosum_M_contig1808_1_1 | -
glycerate dehydrogenase | NAD+ + D-glycerate ⇌ H+ + hydroxypyruvate + NADH | cytosol | - | A_nodosum_M_contig2834_15_1 | -
5,10-Methylenetetrahydrofolate:glycine hydroxymethyltransferase | L-serine + a tetrahydrofolate ⇌ glycine + a 5,10-methylenetetrahydrofolate + H2O | cytosol | - | (A_nodosum_M_contig743_7_1) or (A_nodosum_M_contig96_67_3) or (A_nodosum_M_contig2160_7_5) or (A_nodosum_M_contig6399_2_1) | -
glycine synthase | glycine + a tetrahydrofolate + NAD+ ⇌ a 5,10-methylenetetrahydrofolate + ammonium + CO2 + NADH | cytosol | - | (A_nodosum_M_contig2172_14_1) or (A_nodosum_M_contig2172_17_1) or (A_nodosum_M_contig187_12_3) or (A_nodosum_M_contig154_3_1) | -
Glycine:2-oxoglutarate aminotransferase | glycine + 2-oxoglutarate ⇌ glyoxylate + L-glutamate | cytosol | - | (A_nodosum_M_contig278_35_1 and A_nodosum_M_contig11_72_1) or (A_nodosum_M_contig1020_8_2) or (A_nodosum_M_contig1205_8_1) | -
2-Phosphoglycolate phosphohydrolase | H2O + 2-phosphoglycolate → glycolate + phosphate | cytosol | - | (A_nodosum_M_contig706_15_1 and A_nodosum_M_contig6280_6_1 and A_nodosum_M_contig239_37_6) or (A_nodosum_M_contig1227_7_1) or (A_nodosum_M_contig1246_19_4) or (A_nodosum_M_contig82_47_1) or (A_nodosum_M_contig64_37_3) or (A_nodosum_M_contig1227_7_1 and A_nodosum_M_contig1246_19_4) | -
(S)-2-hydroxy-acid oxidase | glycolate + dioxygen → glyoxylate + hydrogen peroxide | cytosol | - | (A_nodosum_M_contig2790_12_2) or (A_nodosum_M_contig592_53_1) or (A_nodosum_M_contig1676_11_3) or (A_nodosum_M_contig512_9_1) or (A_nodosum_M_contig338_20_1 and A_nodosum_M_contig592_63_2) or (A_nodosum_M_contig592_63_2 and A_nodosum_M_contig338_20_1 and A_nodosum_M_contig2790_12_2 and A_nodosum_M_contig3757_1_2 and A_nodosum_M_contig429_3_1 and A_nodosum_M_contig592_53_1) or (A_nodosum_M_contig2790_12_2 and A_nodosum_M_contig3757_1_2) or (A_nodosum_M_contig429_3_1) or (A_nodosum_M_contig338_20_1 and A_nodosum_M_contig592_53_1 and A_nodosum_M_contig592_63_2) or (A_nodosum_M_contig592_63_2) or (A_nodosum_M_contig338_20_1) or (A_nodosum_M_contig2895_10_1) or (A_nodosum_M_contig592_64_1) or (A_nodosum_M_contig3757_8_1) or (A_nodosum_M_contig2540_1_1) | -